External stimuli response > light > red/far red light > phytochrome-mediated agravitropism
Lupinus albus, MapMan bin assignment (PLAZA 5.0)

Identifier: 26.1.1.8
Parent bin: External stimuli response > light > red/far red light
Child terms with annotated genes: External stimuli response > light > red/far red light > phytochrome-mediated agravitropism > regulator (GIL1) (1)

External stimuli response > light > red/far red light > phytochrome-mediated agravitropism > regulator (GIL1) (1):
- Lalb_Chr20g0115101
